Phosphatidylethanolamine biosynthesis in Lipomyces starkeyi NRRL Y-11557

Class: Phospholipid metabolism. Proteins placed by automatic annotation (unreviewed entries).

Sub-pathway: phosphatidylethanolamine from CDP-diacylglycerol
Step 1 of 2: CDP-diacylglycerol--serine O-phosphatidyltransferase (EC 2.7.8.8). Genes: LIPSTDRAFT_75117 (A0A1E3PZA4)
  a CDP-1,2-diacyl-sn-glycerol + L-serine = a 1,2-diacyl-sn-glycero-3-phospho-L-serine + CMP + H(+) [RHEA:16913]
Step 2 of 2: phosphatidylserine decarboxylase (EC 4.1.1.65). Genes: PSD2 (LIPSTDRAFT_70981, A0A1E3Q8B2), PSD1 (LIPSTDRAFT_70047, A0A1E3Q9P5)
  a 1,2-diacyl-sn-glycero-3-phospho-L-serine + H(+) = a 1,2-diacyl-sn-glycero-3-phosphoethanolamine + CO2 [RHEA:20828]

Not placed at a step:
Other members. Genes: LIPSTDRAFT_4188 (A0A1E3Q550)
